Gut microbiome atlas model msp_1667: Thiamine metabolism
Organism: unclassified Christensenellaceae-Catabacteriaceae (metagenomic species pangenome msp_1667)
7 reactions.
The model file names no subsystems; reactions are grouped by the subsystem or pathway that their identifiers have in BiGG, VMH, KEGG or MetaCyc, so a group may be only a fragment of its pathway.

1. ATP:4-amino-5-hydroxymethyl-2-methylpyrimidine 5-phosphotransferase, EC 2.7.1.49
   ATP + Toxopyrimidine -> ADP + 4-Amino-5-phosphomethyl-2-methylpyrimidine  (cytosol)

2. ATP:4-amino-2-methyl-5-phosphomethylpyrimidine phosphotransferase, EC 2.7.4.7
   ATP + 4-Amino-5-phosphomethyl-2-methylpyrimidine <-> ADP + 4-Amino-2-methyl-5-diphosphomethylpyrimidine  (cytosol)

3. 2-Methyl-4-amino-5-hydroxymethylpyrimidine-diphosphate:4-methyl-5-, EC 2.5.1.3
   H+ + 4-Methyl-5--2-phosphoethyl-thiazole + 4-Amino-2-methyl-5-diphosphomethylpyrimidine <-> PPi + Thiamine phosphate  (cytosol)

4. thiamin phosphatase, extracellular, EC 3.1.3.-, 3.1.3.2
   H2O + Thiamine phosphate -> Phosphate + H+ + Thiamin  (cytosol)

5. ATP:thiamin pyrophosphotransferase, EC 2.7.6.2
   ATP + Thiamin -> AMP + TPP  (cytosol)

6. ATP:thiamin pyrophosphotransferase, EC 2.7.4.15, 2.7.6.2
   ATP + TPP <-> ADP + Thiamin triphosphate  (cytosol)

7. L-cysteine:[ThiI] sulfurtransferase, EC 2.8.1.7
   L-Cysteine + C15811 <-> L-Alanine + C15812  (cytosol)